MapMan bin: Protein translocation > mitochondrion > inner mitochondrion membrane TIM22 insertion system > component Tim22
Species: Populus trichocarpa
Database: MapMan bin assignment (PLAZA 5.0)
Identifier: 23.2.4.1
Parent bin: Protein translocation > mitochondrion > inner mitochondrion membrane TIM22 insertion system

Genes assigned to this bin (2):
- LOC18095134 (mitochondrial import inner membrane translocase subunit TIM22-4)
- LOC7454839 (mitochondrial import inner membrane translocase subunit TIM22-4)
